Organism: Phaseolus vulgaris. PlantSEED functional roles with their genes and reactions; genes were assigned by protein similarity to curated Arabidopsis enzymes.

GTP cyclohydrolase I (EC 3.5.4.16) type 1
  genes: Phvul.008G132600.1, Phvul.010G022900.1
  H2O + GTP => Formate + H+ + 7,8-Dihydroneopterin 3'-triphosphate
Dihydroneopterin triphosphate diphosphatase (EC 3.6.1.n4)
  genes: Phvul.003G024900.1
  H2O + 7,8-Dihydroneopterin 3'-triphosphate => PPi + H+ + Dihydroneopterin phosphate
Dihydroneopterin aldolase (EC 4.1.2.25)
  genes: Phvul.001G204200.1, Phvul.001G197300.1
  Dihydroneopterin <=> Glycolaldehyde + 6-hydroxymethyl dihydropterin
2-amino-4-hydroxy-6-hydroxymethyldihydropteridine pyrophosphokinase (EC 2.7.6.3)
  genes: Phvul.007G262100.1
  ATP + 6-hydroxymethyl dihydropterin <=> AMP + H+ + 2-Amino-4-hydroxy-6-hydroxymethyl-7-8-dihydropteridinediphosphate
Dihydropteroate synthase (EC 2.5.1.15)
  genes: Phvul.007G262100.1
  ABEE + 2-Amino-4-hydroxy-6-hydroxymethyl-7-8-dihydropteridinediphosphate => PPi + Dihydropteroate
Dihydrofolate synthase (EC 6.3.2.12)
  genes: Phvul.001G060700.1
  ATP + L-Glutamate + Dihydropteroate <=> ADP + Phosphate + H+ + Dihydrofolate
Dihydrofolate reductase (EC 1.5.1.3)
  genes: Phvul.009G022100.1, Phvul.011G043000.1
  NADP + Tetrahydrofolate <=> NADPH + H+ + Dihydrofolate
Para-aminobenzoate synthase, amidotransferase component (EC 2.6.1.85)
  genes: Phvul.007G094100.1
  L-Glutamine + Chorismate <=> L-Glutamate + ADC
Para-aminobenzoate synthase, aminase component (EC 2.6.1.85)
  genes: Phvul.007G094100.1
  L-Glutamine + Chorismate <=> L-Glutamate + ADC
Folylpolyglutamate synthase (EC 6.3.2.17)
  genes: Phvul.008G230100.1, Phvul.007G249200.1
  ATP + L-Glutamate + Tetrahydrofolate <=> ADP + Phosphate + H+ + THF-L-glutamate
Methenyltetrahydrofolate cyclohydrolase (EC 3.5.4.9)
  genes: Phvul.010G060500.1, Phvul.001G205500.1, Phvul.008G068000.1
  H2O + 5-10-Methenyltetrahydrofolate <=> H+ + 10-Formyltetrahydrofolate
  H2O + CPD-5727 <=> FORMYL-THF-GLU-N
Formate--tetrahydrofolate ligase (EC 6.3.4.3)
  genes: Phvul.007G006400.1
  ATP + Formate + Tetrahydrofolate <=> ADP + Phosphate + 10-Formyltetrahydrofolate
  ADP + Phosphate + FORMYL-THF-GLU-N <=> ATP + Formate + THF-GLU-N
10-Formyltetrahydrofolate transport
  genes: Phvul.003G257600.1, Phvul.003G257800.1, Phvul.007G058300.1
  10-Formyltetrahydrofolate [inside] <=> 10-Formyltetrahydrofolate [outside]
Serine hydroxymethyltransferase (EC 2.1.2.1)
  genes: Phvul.003G286600.1, Phvul.008G184200.1, Phvul.006G216000.1, Phvul.009G026400.1, Phvul.001G266600.1, Phvul.003G051100.1, Phvul.006G168300.1
  H2O + Glycine + 5-10-Methylenetetrahydrofolate <=> L-Serine + Tetrahydrofolate
Tetrahydrofolate transport
  genes: Phvul.003G257600.1, Phvul.003G257800.1, Phvul.007G058300.1
  Tetrahydrofolate [inside] <=> Tetrahydrofolate [outside]
5,10-methenyltetrahydrofolate to 5-formyltetrahydrofolate hydrolase
  genes: Phvul.003G286600.1, Phvul.008G184200.1, Phvul.006G216000.1, Phvul.009G026400.1, Phvul.001G266600.1, Phvul.003G051100.1, Phvul.006G168300.1
  H2O + 5-10-Methenyltetrahydrofolate <=> H+ + 5-Formyltetrahydrofolate
5-Formyltetrahydrofolate transport
  genes: Phvul.003G257600.1, Phvul.003G257800.1, Phvul.007G058300.1
  5-Formyltetrahydrofolate [inside] <=> 5-Formyltetrahydrofolate [outside]
Aminodeoxychorismate lyase (EC 4.1.3.38)
  genes: Phvul.005G074400.1, Phvul.001G063600.1
  ADC => Pyruvate + H+ + ABEE
UDP-glucose:p-aminobenzoate glucosyltransferase
  genes: Phvul.002G247700.1, Phvul.004G030400.1, Phvul.009G115200.1, Phvul.004G031100.1, Phvul.011G184600.1, Phvul.004G086500.1
  UDP-glucose + ABEE <=> UDP + p-PAPA-Glc
5-Methylenetetrahydrofolate transport
  genes: Phvul.003G257600.1, Phvul.003G257800.1, Phvul.007G058300.1
  5-10-Methylenetetrahydrofolate [inside] <=> 5-10-Methylenetetrahydrofolate [outside]
5-Methyltetrahydrofolate transport
  genes: Phvul.003G257600.1, Phvul.003G257800.1, Phvul.007G058300.1
  5-Methyltetrahydrofolate [inside] <=> 5-Methyltetrahydrofolate [outside]
5-Methylenyltetrahydrofolate transport
  genes: Phvul.003G257600.1, Phvul.003G257800.1, Phvul.007G058300.1
  5-10-Methenyltetrahydrofolate [inside] <=> 5-10-Methenyltetrahydrofolate [outside]

PlantSEED subsystem: Folate biosynthesis.
Class: Cofactors
MetaCyc pathways covered: folate polyglutamylation; 6-hydroxymethyl-dihydropterin diphosphate biosynthesis I; 4-aminobenzoate biosynthesis